Tricarboxylic acid cycle in Coleofasciculus chthonoplastes PCC 7420

Class: Carbohydrate metabolism. Proteins placed by automatic annotation (unreviewed entries).

Sub-pathway: isocitrate from oxaloacetate
Step 1 of 2: citrate synthase (unknown stereospecificity) (EC 2.3.3.16); citrate (Si)-synthase (EC 2.3.3.1). Genes: MC7420_5121 (B4W1E2)
  oxaloacetate + acetyl-CoA + H2O = citrate + CoA + H(+) [RHEA:16845]
Step 2 of 2: aconitate hydratase (EC 4.2.1.3); 2-methylisocitrate dehydratase (EC 4.2.1.99). Genes: MC7420_594 (B4VKT0)
  citrate = D-threo-isocitrate [RHEA:10336]
  (2S,3R)-3-hydroxybutane-1,2,3-tricarboxylate = 2-methyl-cis-aconitate + H2O [RHEA:17941]
